RNA processing > messenger ribonucleoparticle (mRNP) export > TREX/THO mRNP trafficking complex > THO subcomplex > component THOC2/Tho2
Zoysia japonica ssp. nagirizaki, MapMan bin assignment (PLAZA 5.0)

Identifier: 16.10.1.1.2
Parent bin: RNA processing > messenger ribonucleoparticle (mRNP) export > TREX/THO mRNP trafficking complex > THO subcomplex

Genes assigned to this bin (1):
- Zjn_sc00009.1.g02850.1.am.mkhc
